# Protein homeostasis > protein quality control > smallHsp holdase chaperone activities > class-C-III protein

Organism: Triticum turgidum
Source: MapMan bin assignment (PLAZA 5.0)

Genes assigned to this bin (2):
- TRITD6Av1G204330
- TRITD6Bv1G199700

Identifier: 19.1.8.3
Parent bin: Protein homeostasis > protein quality control > smallHsp holdase chaperone activities
